Valine, leucine, and isoleucine metabolism in Eubacterium saphenum ATCC 49989
Subsystem of AGORA2 Eubacterium saphenum ATCC 49989, a genome-scale metabolic model of Eubacterium saphenum ATCC 49989, version 2.01. It holds 7 reactions and 4 genes.

1. acyl-CoA dehydrogenase (Isobutiryl-CoA) (ACOADH2), EC 1.3.8.1
   2 isobutyryl-CoA(4-) + O2 -> 2 2-Methylprop-2-enoyl-CoA + 2 H2O  (cytosol)
   Genes: g.2572.peg.872

2. L-leucine:NAD+ oxidoreductase(deaminating) (LLEUDr), EC 1.4.1.9
   H2O + L-leucine + NAD+ <-> 4-methyl-2-oxopentanoate + H+ + NADH + Ammonium  (cytosol)

3. 2-oxoisovalerate dehydrogenase (acylating; 4-methyl-2-oxopentaoate) (OIVD1r), EC 1.2.1.25
   4-methyl-2-oxopentanoate + CoA + NAD+ <-> CO2 + Isovaleryl-CoA + NADH  (cytosol)

4. 2-Methylacetyl-CoA thiolase (MACCOAT), EC 2.3.1.16
   2-methylacetoacetyl-CoA(4-) + CoA -> Acetyl-CoA + Propanoyl-CoA  (cytosol)
   Genes: g.2572.peg.617 or g.2572.peg.440

5. 3-oxoacid CoA-transferase (Succinyl-CoA: acetoacetate) (OCOAT1r), EC 2.8.3.5
   Acetoacetate + Succinyl-CoA <-> Acetoacetyl-CoA + Succinate  (cytosol)
   Genes: g.2572.peg.120 and unknown gene

6. 2-oxoisovalerate dehydrogenase (acylating; 3-methyl-2-oxopentanoate) (OIVD3), EC 1.2.1.25
   3-methyl-2-oxopentanoate + CoA + NAD+ -> 2-methylbutanoyl-CoA(4-) + CO2 + NADH  (cytosol)

7. (S)-2-methylbutanoyl-CoA:oxygen 2,3-oxidoreductase (ACOAD20), EC 1.3.8.1
   2 2-methylbutanoyl-CoA(4-) + O2 -> 2 2-methylcrotonoyl-CoA(4-) + 2 H2O  (cytosol)
   Genes: g.2572.peg.872

Genes: g.2572.peg.872, g.2572.peg.617, g.2572.peg.440, g.2572.peg.120